Pentose and glucuronate interconversion in Cellulomonas marina

Class: Carbohydrate metabolism. Proteins placed by automatic annotation (unreviewed entries).

Member: glucuronate isomerase (EC 5.3.1.12). Genes: SAMN05421867_103174 (A0A1I0WSL7)
  D-glucuronate = D-fructuronate [RHEA:13049]
